Glutathione metabolism - Pogona vitticeps (central bearded dragon)
KEGG pathway pvt00480
Organism: Pogona vitticeps (central bearded dragon) (Eukaryotes > Animals > Reptiles > Squamata)
Projected from a reference pathway through KEGG orthologs, so not all of it need apply to this organism.
Class: Metabolism > Metabolism of other amino acids

[Glutathione biosynthesis, glutamate => glutathione (module M00118, complete in this genome)]
1. L-Glutamate => gamma-L-Glutamyl-L-cysteine. ATP + L-Glutamate + L-Cysteine <=> ADP + Orthophosphate + gamma-L-Glutamyl-L-cysteine (R00894, EC 6.3.2.2). Catalysed by glutamate---cysteine ligase catalytic subunit: GCLC (110090238); glutamate---cysteine ligase regulatory subunit: GCLM (110076485).
2. gamma-L-Glutamyl-L-cysteine => Glutathione. ATP + gamma-L-Glutamyl-L-cysteine + Glycine <=> ADP + Orthophosphate + Glutathione (R00497, EC 6.3.2.3). Catalysed by glutathione synthase: GSS (110073348).

[Further reactions]
gamma-L-Glutamyl-L-cysteine => L-Cysteine + 5-Oxoproline. gamma-L-Glutamyl-L-cysteine <=> 5-Oxoproline + L-Cysteine (R02743, EC 4.3.2.9). Catalysed by gamma-glutamylcyclotransferase: GGCT (110082168).
5-Oxoproline => L-Glutamate. ATP + 5-Oxoproline + 2 H2O <=> ADP + Orthophosphate + L-Glutamate (R00251, EC 3.5.2.9). Catalysed by 5-oxoprolinase (ATP-hydrolysing): OPLAH (110084803).
NADPH + Glutathione disulfide => NADP+ + Glutathione. 2 Glutathione + NADP+ <=> Glutathione disulfide + NADPH + H+ (R00115, EC 1.8.1.7). Catalysed by glutathione reductase (NADPH): GSR (110087351).
Glutathione => Glutathione disulfide. Hydrogen peroxide + 2 Glutathione <=> Glutathione disulfide + 2 H2O (R00274, EC 1.11.1.9). Catalysed by glutathione peroxidase: GPX7 (110076176), GPX1 (110076880), GPX8 (110085405), GPX2 (110085644), GPX3 (110087964).
Glutathione => Cys-Gly + L-Glutamate. Glutathione + H2O <=> Cys-Gly + L-Glutamate (R00494, EC 3.4.19.13). Catalysed by gamma-glutamyltranspeptidase / glutathione hydrolase: 110073029, GGT7 (110083037); gamma-glutamyltranspeptidase / glutathione hydrolase / leukotriene-C4 hydrolase: GGT1 (110081928), GGT5 (110081999).
Cys-Gly => Glycine + L-Cysteine. Cys-Gly + H2O <=> L-Cysteine + Glycine (R00899, EC 3.4.11.1, 3.4.11.2). Catalysed by aminopeptidase N: ANPEP (110091459); cytosol aminopeptidase: LAP3 (110087884).
Glutathione + L-Amino acid => (5-L-Glutamyl)-L-amino acid + Cys-Gly. Glutathione + L-Amino acid <=> Cys-Gly + (5-L-Glutamyl)-L-amino acid (R01262, EC 2.3.2.2). Catalysed by gamma-glutamyltranspeptidase / glutathione hydrolase: 110073029, GGT7; gamma-glutamyltranspeptidase / glutathione hydrolase / leukotriene-C4 hydrolase: GGT1, GGT5.
(5-L-Glutamyl)-L-amino acid <=> 5-Oxoproline + L-Amino acid (R03749, EC 4.3.2.9). Catalysed by gamma-glutamylcyclotransferase: GGCT.
Glutathione => Glutathione disulfide. Insulin + 2 Glutathione <=> Reduced insulin + Glutathione disulfide (R02824, EC 1.8.4.2). Catalysed by protein-disulfide reductase (glutathione): TXNDC12 (110076174).
Glutathione => Glutathione disulfide. Lipid hydroperoxide + 2 Glutathione <=> Lipid + Glutathione disulfide + 2 H2O (R03167, EC 1.11.1.12). Catalysed by phospholipid-hydroperoxide glutathione peroxidase: GPX4 (110079257).
RX + Glutathione => R-S-Glutathione. RX + Glutathione <=> Halide + R-S-Glutathione (R03522, EC 2.5.1.18). Catalysed by glutathione S-transferase: 110070044, 110071524, 110071737, GSTO1 (110076648), 110081252, 110081254, 110081961, 110081962, 110081974, 110085299, MGST1 (110087115), 110087987, MGST3 (110089354), 110090242, 110090243, 110090244; glutathione S-transferase kappa 1: 110070144, 110070151, 110071484; glutathione S-transferase P: GSTP1 (110078372); glutathione transferase: LANCL1 (110072387).
R-S-Glutathione => R-S-Cysteinylglycine + L-Glutamate. R-S-Glutathione + H2O <=> R-S-Cysteinylglycine + L-Glutamate (R03916, EC 2.3.2.2). Catalysed by gamma-glutamyltranspeptidase / glutathione hydrolase: 110073029, GGT7; gamma-glutamyltranspeptidase / glutathione hydrolase / leukotriene-C4 hydrolase: GGT1, GGT5.
R-S-Cysteinylglycine => S-Substituted L-cysteine + Glycine. R-S-Cysteinylglycine + H2O <=> S-Substituted L-cysteine + Glycine (R04951, EC 3.4.11.1, 3.4.11.2). Catalysed by aminopeptidase N: ANPEP; cytosol aminopeptidase: LAP3.
S-Substituted L-cysteine + Acetyl-CoA => S-Substituted N-acetyl-L-cysteine. Acetyl-CoA + S-Substituted L-cysteine <=> CoA + S-Substituted N-acetyl-L-cysteine (R04950, EC 2.3.1.80). Catalysed by N-acetyltransferase 8: 110086606, 110086612, 110086613.
Glutathione => Glutathione disulfide. Protein dithiol + Glutathione disulfide <=> Protein disulfide + 2 Glutathione (R03915, EC 1.8.4.2). Catalysed by protein-disulfide reductase (glutathione): TXNDC12.
Glutathione <=> Cys-Gly + 5-Oxoproline (R11861, EC 4.3.2.7). Catalysed by glutathione-specific gamma-glutamylcyclotransferase: CHAC1 (110079040), CHAC2 (110087939).
Glutathione => Glutathione disulfide. 2 Glutathione + ROOH <=> Glutathione disulfide + H2O + ROH (R12578, EC 1.11.1.27). Catalysed by peroxiredoxin 6: PRDX6 (110081638).
Spermidine => Spermine. S-Adenosylmethioninamine + Spermidine <=> 5'-Methylthioadenosine + Spermine (R02869, EC 2.5.1.22). Catalysed by spermine synthase: SMS (110076724).
Tryparedoxin => Tryparedoxin disulfide. 2'-Deoxyribonucleoside diphosphate + Tryparedoxin disulfide + H2O <=> Ribonucleoside diphosphate + Tryparedoxin (R08363, EC 1.17.4.1). Catalysed by ribonucleoside-diphosphate reductase subunit M1: RRM1 (110078155); ribonucleoside-diphosphate reductase subunit M2: RRM2B (110073795), RRM2 (110080600).
Trypanothione => Trypanothione disulfide. 2'-Deoxyribonucleoside diphosphate + Trypanothione disulfide + H2O <=> Ribonucleoside diphosphate + Trypanothione (R08364, EC 1.17.4.1). Catalysed by ribonucleoside-diphosphate reductase subunit M1: RRM1; ribonucleoside-diphosphate reductase subunit M2: RRM2B, RRM2.
NADP+ => NADPH. Isocitrate + NADP+ <=> 2-Oxoglutarate + CO2 + NADPH + H+ (R00267, EC 1.1.1.42). Catalysed by isocitrate dehydrogenase: IDH1 (110072420), IDH2 (110091452).
NADP+ => NADPH. 6-Phospho-D-gluconate + NADP+ <=> D-Ribulose 5-phosphate + CO2 + NADPH + H+ (R01528, EC 1.1.1.44). Catalysed by 6-phosphogluconate dehydrogenase: PGD (110073240).
NADP+ => NADPH. beta-D-Glucose 6-phosphate + NADP+ <=> D-Glucono-1,5-lactone 6-phosphate + NADPH + H+ (R02736, EC 1.1.1.363, 1.1.1.49). Catalysed by glucose-6-phosphate 1-dehydrogenase: G6PD (110089200).
L-Ornithine => Putrescine. L-Ornithine <=> Putrescine + CO2 (R00670, EC 4.1.1.17). Catalysed by ornithine decarboxylase: ODC1 (110080591).
Putrescine => Spermidine. S-Adenosylmethioninamine + Putrescine <=> 5'-Methylthioadenosine + Spermidine (R01920, EC 2.5.1.16). Catalysed by spermidine synthase: SRM (110073115).
Cadaverine => Aminopropylcadaverine. S-Adenosylmethioninamine + Cadaverine <=> 5'-Methylthioadenosine + Aminopropylcadaverine (R08359, EC 2.5.1.16). Catalysed by spermidine synthase: SRM.

[Modules complete in this genome]
Glutathione biosynthesis, glutamate => glutathione (M00118)
